# Staphylococcus aureus FDAARGOS_1

Carbohydrate-active enzymes of this genome, by CAZy family (locus or protein name [GenBank protein]).
Taxonomy ID: 1280
Lineage: cellular organisms; Bacteria; Bacillati; Bacillota; Bacilli; Caryophanales; Staphylococcaceae; Staphylococcus
Glycoside Hydrolases (GH) in 15 proteins; GlycosylTransferases (GT) in 22 proteins; Polysaccharide Lyases (PL) in 1 proteins; Carbohydrate Esterases (CE) in 2 proteins; Carbohydrate-Binding Modules (CBM) in 6 proteins

GH1 (2): RK60_00510 [AVG68194.1]; RK60_11260 (LacG) [AVG70142.1]
GH13 (2): RK60_01885 (TreC) [AVG68451.1]; RK60_07415 [AVG69470.1]
GH32 (1): RK60_10400 [AVG69991.1]
GH73 (5): RK60_11885 [AVG70884.1]; RK60_08790 [AVG69732.1]; RK60_04935 [AVG69009.1]; RK60_13785 [AVG70609.1]; RK60_04185 [AVG68865.1]
GH170 (1): RK60_00105 [AVG70811.1]
GHnc (4): RK60_13350 [AVG70528.1]; RK60_01110 [AVG68309.1]; RK60_10735 [AVG70048.1]; RK60_10025 [AVG69921.1]
GT2 (5): RK60_13895 (PgaC) [AVG70631.1]; RK60_00465 [AVG68186.1]; RK60_02890 [AVG68617.1]; RK60_03220 [AVG68682.1]; RK60_13320 [AVG70523.1]
GT4 (8): RK60_14660 [AVG70768.1]; RK60_13805 (GtfA) [AVG70613.1]; RK60_02505 [AVG68546.1]; RK60_07150 (BshA) [AVG69420.1]; RK60_14800 [AVG70796.1]; RK60_02500 [AVG68545.1]; RK60_14815 [AVG70799.1]; RK60_04840 (fragment) [AVG68990.1]
GT8 (1): RK60_13800 (GtfB) [AVG70612.1]
GT26 (1): RK60_02870 [AVG68613.1]
GT28 (2): RK60_06945 [AVG69381.1]; RK60_04730 [AVG68972.1]
GT51 (3): RK60_08555 [AVG69687.1]; RK60_07110 [AVG69412.1]; RK60_09510 [AVG69829.1]
GT119 (2): RK60_05250 [AVG69069.1]; RK60_10660 [AVG70036.1]
PL8 (1): RK60_11330 [AVG70155.1]
CE4 (1): RK60_13905 (IcaB) [AVG70633.1]
CE9 (1): RK60_03205 (NagA) [AVG68679.1]
CBM50 (4): RK60_05990 [AVG69205.1]; RK60_14550 (SpA) [AVG70747.1]; RK60_03515 [AVG68739.1]; RK60_07280 [AVG69444.1]
CBM50+CBM50 (1): RK60_03020 [AVG68643.1]
CBM50+CBM50+CBM50 (1): RK60_01830 [AVG68441.1]